Phenazine biosynthesis - Pasteurella dagmatis
KEGG pathway pdag00405
Organism: Pasteurella dagmatis (Prokaryotes > Bacteria > other Gammaproteobacteria > Pasteurella)
Derived from the reference map by orthology, which does not show that the pathway is active here.
Class: Metabolism > Biosynthesis of other secondary metabolites

Reactions:
* (5S,6S)-6-Amino-5-hydroxycyclohexa-1,3-diene-1-carboxylate <=> (1R,6S)-6-Amino-5-oxocyclohex-2-ene-1-carboxylate (R09707, EC 5.3.3.17). Catalysed by trans-2,3-dihydro-3-hydroxyanthranilate isomerase: phzF (4362423_01827).
* Chorismate => Anthranilate. Chorismate + L-Glutamine <=> Anthranilate + Pyruvate + L-Glutamate (R00986, EC 4.1.3.27). Catalysed by anthranilate synthase component I: trpE (4362423_00805); anthranilate synthase component II: trpG (4362423_00806).
